Pathway: Protein export - Qipengyuania gelatinilytica
KEGG pathway qge03060
Organism: Qipengyuania gelatinilytica (Prokaryotes > Bacteria > Alphaproteobacteria > Qipengyuania)
Derived from the reference map by orthology, which does not show that the pathway is active here.
Class: Genetic Information Processing > Folding, sorting and degradation

[Genes]
secY (K3136_02580): preprotein translocase subunit SecY [K03076]
secE (K3136_11160): preprotein translocase subunit SecE [K03073]
secG (K3136_01240): preprotein translocase subunit SecG [K03075]
secD (K3136_03660): protein translocase subunit SecD [K03072]
secF (K3136_03655): protein translocase subunit SecF [K03074]
yajC (K3136_03665): preprotein translocase subunit YajC [K03210]
yidC (K3136_06435): membrane protein insertase YidC [K03217]
secA (K3136_13480): preprotein translocase subunit SecA [K03070; EC 7.4.2.8]
secB (K3136_10080): protein-export chaperone SecB [K03071]
ffh (K3136_00345): signal recognition particle protein [K03106; EC 3.6.5.4]
ftsY (K3136_03340): signal recognition particle-docking protein FtsY [K03110]
tatA (K3136_12050): twin-arginine translocase TatA/TatE family subunit [K03116]
tatB (K3136_12055): Sec-independent protein translocase protein TatB [K03117]
tatC (K3136_12060): twin-arginine translocase subunit TatC [K03118]
lepB (K3136_13335): signal peptidase I [K03100; EC 3.4.21.89]
lepB (K3136_04125): signal peptidase I [K03100; EC 3.4.21.89]
lspA (K3136_08995): signal peptidase II [K03101; EC 3.4.23.36]
